A KEGG organism pathway
Organism: Cercocebus atys (sooty mangabey) (Eukaryotes > Animals > Mammals > Primates)
The steps and any description are KEGG's general ones. This genome's genes are matched to them by orthology.

## Reaction sequence 1
1. Choline => Choline phosphate. ATP + Choline <=> ADP + Choline phosphate (R01021, EC 2.7.1.32). Catalysed by choline/ethanolamine kinase: CHKA (105577333), CHKB (105586863).
2. Choline phosphate => CDP-choline. CTP + Choline phosphate <=> Diphosphate + CDP-choline (R01890, EC 2.7.7.15). Catalysed by choline-phosphate cytidylyltransferase: PCYT1B (105574608), PCYT1A (105575118).
3. CDP-choline => Phosphatidylcholine. CDP-choline + 1,2-Diacyl-sn-glycerol <=> CMP + Phosphatidylcholine (R01321, EC 2.7.8.2). Catalysed by diacylglycerol cholinephosphotransferase: CHPT1 (105573314); choline/ethanolamine phosphotransferase: CEPT1 (105594376).

## Reaction sequence 2
1. Phosphatidylethanolamine => Phosphatidyl-N-methylethanolamine. S-Adenosyl-L-methionine + Phosphatidylethanolamine <=> S-Adenosyl-L-homocysteine + Phosphatidyl-N-methylethanolamine (R02056, EC 2.1.1.17). Catalysed by phosphatidylethanolamine/phosphatidyl-N-methylethanolamine N-methyltransferase: PEMT (105598196).
2. Phosphatidyl-N-methylethanolamine => Phosphatidyl-N-dimethylethanolamine. S-Adenosyl-L-methionine + Phosphatidyl-N-methylethanolamine <=> S-Adenosyl-L-homocysteine + Phosphatidyl-N-dimethylethanolamine (R03424, EC 2.1.1.71). Catalysed by phosphatidylethanolamine/phosphatidyl-N-methylethanolamine N-methyltransferase: PEMT.
3. Phosphatidyl-N-dimethylethanolamine => Phosphatidylcholine. S-Adenosyl-L-methionine + Phosphatidyl-N-dimethylethanolamine <=> S-Adenosyl-L-homocysteine + Phosphatidylcholine (R01320, EC 2.1.1.71). Catalysed by phosphatidylethanolamine/phosphatidyl-N-methylethanolamine N-methyltransferase: PEMT.

## Reaction sequence 3
1. Ethanolamine => Ethanolamine phosphate. ATP + Ethanolamine <=> ADP + Ethanolamine phosphate (R01468, EC 2.7.1.82). Catalysed by ethanolamine kinase: ETNK2 (105576023), ETNK1 (105585053); choline/ethanolamine kinase: CHKA, CHKB.
2. Ethanolamine phosphate => CDP-ethanolamine. CTP + Ethanolamine phosphate <=> Diphosphate + CDP-ethanolamine (R02038, EC 2.7.7.14). Catalysed by ethanolamine-phosphate cytidylyltransferase: PCYT2 (105588586).
3. CDP-ethanolamine => Phosphatidylethanolamine. CDP-ethanolamine + 1,2-Diacyl-sn-glycerol <=> CMP + Phosphatidylethanolamine (R02057, EC 2.7.8.1). Catalysed by ethanolaminephosphotransferase: SELENOI (105578501); choline/ethanolamine phosphotransferase: CEPT1.

## Reaction sequence 4 (genes listed for only part of it)
1. Phosphatidate => CDP-diacylglycerol. CTP + Phosphatidate <=> Diphosphate + CDP-diacylglycerol (R01799, EC 2.7.7.41). Catalysed by phosphatidate cytidylyltransferase: CDS1 (105576785), CDS2 (105582113).
2. CDP-diacylglycerol => Phosphatidylserine. Reaction R01800. No gene is listed for this step.
3. Phosphatidylserine => Phosphatidylethanolamine. Phosphatidylserine <=> Phosphatidylethanolamine + CO2 (R02055, EC 4.1.1.65). Catalysed by phosphatidylserine decarboxylase: PISD (105575752).

## Further reactions
Choline => Acetylcholine. Acetyl-CoA + Choline <=> CoA + Acetylcholine (R01023, EC 2.3.1.6). Catalysed by choline O-acetyltransferase: CHAT (105591468).
Acetylcholine => Choline. Acetylcholine + H2O <=> Choline + Acetate (R01026, EC 3.1.1.7). Catalysed by acetylcholinesterase: ACHE (105584453).
Choline phosphate => Choline. Choline phosphate + H2O <=> Choline + Orthophosphate (R06871, EC 3.1.3.75). Catalysed by phosphoethanolamine/phosphocholine phosphatase: PHOSPHO1 (105579465).
Phosphatidylcholine => Phosphatidate. Phosphatidylcholine + H2O <=> Phosphatidate + Choline (R01310, EC 3.1.4.4). Catalysed by phospholipase D1/2: PLD2 (105583465), PLD1 (105586073); phospholipase D3/4: PLD4 (105596774), PLD3 (105597974).
Phosphatidate => 1,2-Diacyl-sn-glycerol. Phosphatidate + H2O <=> 1,2-Diacyl-sn-glycerol + Orthophosphate (R02239, EC 3.1.3.4). Catalysed by phospholipid phosphatase: PLPP2 (105591665), PLPP3 (105595985), PLPP1 (105597707); phosphatidate phosphatase LPIN: LPIN1 (105578618), LPIN2 (105583958), LPIN3 (105588407); diacylglycerol diphosphate phosphatase / phosphatidate phosphatase: PLPP4 (105577982), PLPP5 (105590793).
1,2-Diacyl-sn-glycerol => Phosphatidate. ATP + 1,2-Diacyl-sn-glycerol <=> ADP + Phosphatidate (R02240, EC 2.7.1.107). Catalysed by diacylglycerol kinase (ATP): DGKK (105571913), DGKG (105573940), DGKE (105583288), DGKQ (105585504), DGKA (105587318), DGKH (105587814), DGKB (105589572), DGKI (105589636), DGKD (105591642), DGKZ (105592794).
Phosphatidylcholine => 1-Acyl-sn-glycero-3-phosphocholine. Phosphatidylcholine + H2O <=> 1-Acyl-sn-glycero-3-phosphocholine + Fatty acid (R01315, EC 3.1.1.4). Catalysed by secretory phospholipase A2: PLA2G12A (105571426), PLA2G10 (105572203), PLA2G3 (105575741), PLA2G1B (105590935), PLA2G2C (105595050), PLA2G5 (105595052), PLA2G2D (105595053), PLA2G2F (105595054), PLA2G2A (105595055), PLA2G2E (105595056), PLA2G12B (105597315); phospholipase B1, membrane-associated: PLB1 (105578433); cytosolic phospholipase A2: PLA2G4B (105574211), PLA2G4E (105574213), PLA2G4F (105574214), PLA2G4D (105574265), PLA2G4A (105579889), PLA2G4C (105595443); calcium-independent phospholipase A2: PLA2G6 (105575872); HRAS-like suppressor 3: PLAAT3 (105577518), PLAAT2 (105577519).
1-Acyl-sn-glycero-3-phosphocholine => Phosphatidylcholine. Acyl-CoA + 1-Acyl-sn-glycero-3-phosphocholine <=> CoA + Phosphatidylcholine (R01318, EC 2.3.1.23). Catalysed by lysophosphatidylcholine acyltransferase / lyso-PAF acetyltransferase: LPCAT2 (105588546), LPCAT1 (105600708); lysophospholipid acyltransferase: LPCAT4 (105600634); lysophospholipid acyltransferase 5: LPCAT3 (105583048).
Phosphatidylcholine => 2-Acyl-sn-glycero-3-phosphocholine. Phosphatidylcholine + H2O <=> 2-Acyl-sn-glycero-3-phosphocholine + Fatty acid (R01316, EC 3.1.1.32). Catalysed by HRAS-like suppressor 3: PLAAT3, PLAAT2.
Phosphatidylcholine => 1-Acyl-sn-glycero-3-phosphocholine. Phosphatidylcholine + Sterol <=> 1-Acyl-sn-glycero-3-phosphocholine + Steryl ester (R02114, EC 2.3.1.43). Catalysed by lecithin-cholesterol acyltransferase: LCAT (105585326).
1-Acyl-sn-glycero-3-phosphocholine => sn-Glycero-3-phosphocholine. 1-Acyl-sn-glycero-3-phosphocholine + H2O <=> sn-Glycero-3-phosphocholine + Fatty acid (R02746, EC 3.1.1.5). Catalysed by lysophospholipase I: LYPLA1 (105592144); lysophospholipase III: PLA2G15 (105583803); phospholipase B1, membrane-associated: PLB1; lysophospholipid hydrolase: PNPLA7 (105580667), PNPLA6 (105589146).
sn-Glycero-3-phosphocholine => sn-Glycerol 3-phosphate + Choline. sn-Glycero-3-phosphocholine + H2O <=> Choline + sn-Glycerol 3-phosphate (R01030, EC 3.1.4.2). Catalysed by glycerophosphocholine phosphodiesterase GPCPD1: GPCPD1 (105582107).
sn-Glycerol 3-phosphate <=> Glycerone phosphate. sn-Glycerol 3-phosphate + NAD+ <=> Glycerone phosphate + NADH + H+ (R00842, EC 1.1.1.8). Catalysed by glycerol-3-phosphate dehydrogenase (NAD+): GPD1L (105575259), GPD1 (105580359).
Glycerone phosphate => Acylglycerone phosphate. Acyl-CoA + Glycerone phosphate <=> CoA + Acylglycerone phosphate (R01013, EC 2.3.1.42). Catalysed by glyceronephosphate O-acyltransferase: GNPAT (105574850).
1-Acyl-sn-glycerol 3-phosphate => Phosphatidate. Phosphatidate + CoA <=> 1-Acyl-sn-glycerol 3-phosphate + Acyl-CoA (R02241, EC 2.3.1.51). Catalysed by lysophosphatidate acyltransferase: AGPAT1 (105574094), AGPAT2 (105580577); lysocardiolipin and lysophospholipid acyltransferase: LCLAT1 (105578415); lysophospholipid acyltransferase 1/2: MBOAT1 (105572600), MBOAT2 (105587546); lysophosphatidic acid acyltransferase / lysophosphatidylinositol acyltransferase: AGPAT3 (105575508), AGPAT4 (105594237); lysophosphatidiate acyltransferase: AGPAT5 (105594201).
sn-Glycerol 3-phosphate <=> Glycerone phosphate. sn-Glycerol 3-phosphate + FAD <=> Glycerone phosphate + FADH2 (R00848, EC 1.1.5.3). Catalysed by glycerol-3-phosphate dehydrogenase: GPD2 (105576003).
sn-Glycerol 3-phosphate => 1-Acyl-sn-glycerol 3-phosphate. sn-Glycerol 3-phosphate + Acyl-CoA <=> 1-Acyl-sn-glycerol 3-phosphate + CoA (R00851, EC 2.3.1.15). Catalysed by glycerol-3-phosphate O-acyltransferase 1/2: GPAM (105577901), GPAT2 (105583725); glycerol-3-phosphate O-acyltransferase 3/4: GPAT3 (105576789), GPAT4 (105595768).
CDP-glycerol => sn-Glycerol 3-phosphate. CDP-glycerol + H2O <=> CMP + sn-Glycerol 3-phosphate (R00855, EC 3.6.1.16). Catalysed by manganese-dependent ADP-ribose/CDP-alcohol diphosphatase: ADPRM (105581448).
Phosphatidylcholine => Phosphatidylserine. Phosphatidylcholine + L-Serine <=> Phosphatidylserine + Choline (R07377). Catalysed by phosphatidylserine synthase 1: PTDSS1 (105586505).
Phosphatidylserine => 2-Acyl-sn-glycero-3-phosphoserine. Phosphatidylserine + H2O <=> 2-Acyl-sn-glycero-3-phosphoserine + Fatty acid (R04034, EC 3.1.1.111, 3.1.1.32). Catalysed by phosphatidylserine sn-1 acylhydrolase: PLA1A (105589731); HRAS-like suppressor 3: PLAAT3, PLAAT2.
2-Acyl-sn-glycero-3-phosphocholine => sn-Glycero-3-phosphocholine. 2-Acyl-sn-glycero-3-phosphocholine + H2O <=> sn-Glycero-3-phosphocholine + Fatty acid (R02747, EC 3.1.1.5). Catalysed by lysophospholipase II: LYPLA2 (105594992); phospholipase B1, membrane-associated: PLB1; lysophospholipid hydrolase: PNPLA7, PNPLA6.
Phosphatidylethanolamine => Phosphatidate. Phosphatidylethanolamine + H2O <=> Ethanolamine + Phosphatidate (R02051, EC 3.1.4.4). Catalysed by phospholipase D1/2: PLD2, PLD1; phospholipase D3/4: PLD4, PLD3.
Phosphatidylethanolamine => Ethanolamine phosphate + 1,2-Diacyl-sn-glycerol. Phosphatidylethanolamine + H2O <=> 1,2-Diacyl-sn-glycerol + Ethanolamine phosphate (R02052, EC 3.1.4.62). Catalysed by sphingomyelin synthase / ceramide phosphoethanolamine synthase / phosphatidylethanolamine phospholipase C: SGMS2 (105571409), SGMS1 (105587181); ceramide phosphoethanolamine synthase / phosphatidylethanolamine phospholipase C: SAMD8 (105597359).
Ethanolamine phosphate => Acetaldehyde. Ethanolamine phosphate + H2O <=> Acetaldehyde + Ammonia + Orthophosphate (R00748, EC 4.2.3.2). Catalysed by ethanolamine-phosphate phospho-lyase: ETNPPL (105571417).
Ethanolamine phosphate => Ethanolamine. Ethanolamine phosphate + H2O <=> Ethanolamine + Orthophosphate (R06870, EC 3.1.3.75). Catalysed by phosphoethanolamine/phosphocholine phosphatase: PHOSPHO1.
Phosphatidylethanolamine => 1-Acyl-sn-glycero-3-phosphoethanolamine. Phosphatidylethanolamine + H2O <=> 1-Acyl-sn-glycero-3-phosphoethanolamine + Fatty acid (R02053, EC 3.1.1.4). Catalysed by secretory phospholipase A2: PLA2G12A, PLA2G10, PLA2G3, PLA2G1B, PLA2G2C, PLA2G5, PLA2G2D, PLA2G2F, PLA2G2A, PLA2G2E, PLA2G12B; phospholipase B1, membrane-associated: PLB1; cytosolic phospholipase A2: PLA2G4B, PLA2G4E, PLA2G4F, PLA2G4D, PLA2G4A, PLA2G4C; calcium-independent phospholipase A2: PLA2G6; HRAS-like suppressor 3: PLAAT3, PLAAT2.
1-Acyl-sn-glycero-3-phosphoethanolamine => sn-Glycero-3-phosphoethanolamine. 1-Acyl-sn-glycero-3-phosphoethanolamine + H2O <=> Fatty acid + sn-Glycero-3-phosphoethanolamine (R03416, EC 3.1.1.5). Catalysed by lysophospholipase I: LYPLA1; phospholipase B1, membrane-associated: PLB1; lysophospholipid hydrolase: PNPLA7, PNPLA6.
sn-Glycero-3-phosphoethanolamine => Ethanolamine + sn-Glycerol 3-phosphate. sn-Glycero-3-phosphoethanolamine + H2O <=> Ethanolamine + sn-Glycerol 3-phosphate (R01470, EC 3.1.4.2). Catalysed by glycerophosphocholine phosphodiesterase GPCPD1: GPCPD1.
1-Acyl-sn-glycero-3-phosphoethanolamine => Phosphatidylethanolamine. Phosphatidylethanolamine + CoA <=> 1-Acyl-sn-glycero-3-phosphoethanolamine + Acyl-CoA (R04480, EC 2.3.1.23). Catalysed by lysophospholipid acyltransferase: LPCAT4; lysophospholipid acyltransferase 5: LPCAT3; lysophospholipid acyltransferase 1/2: MBOAT1, MBOAT2.
Phosphatidylethanolamine => 2-Acyl-sn-glycero-3-phosphoethanolamine. Phosphatidylethanolamine + H2O <=> 2-Acyl-sn-glycero-3-phosphoethanolamine + Fatty acid (R02054, EC 3.1.1.32). Catalysed by HRAS-like suppressor 3: PLAAT3, PLAAT2.
2-Acyl-sn-glycero-3-phosphoethanolamine => sn-Glycero-3-phosphoethanolamine. 2-Acyl-sn-glycero-3-phosphoethanolamine + H2O <=> Fatty acid + sn-Glycero-3-phosphoethanolamine (R03417, EC 3.1.1.5). Catalysed by lysophospholipase II: LYPLA2; phospholipase B1, membrane-associated: PLB1; lysophospholipid hydrolase: PNPLA7, PNPLA6.
Phosphatidylethanolamine => Phosphatidylserine. Phosphatidylethanolamine + L-Serine <=> Phosphatidylserine + Ethanolamine (R07376, EC 2.7.8.29). Catalysed by phosphatidylserine synthase 2: PTDSS2 (105577196).
CDP-diacylglycerol => Phosphatidylglycerophosphate. CDP-diacylglycerol + sn-Glycerol 3-phosphate <=> CMP + Phosphatidylglycerophosphate (R01801, EC 2.7.8.5). Catalysed by CDP-diacylglycerol---glycerol-3-phosphate 3-phosphatidyltransferase: PGS1 (105577644).
CDP-diacylglycerol + Phosphatidylglycerol => Cardiolipin. Phosphatidylglycerol + CDP-diacylglycerol <=> Cardiolipin + CMP (R02030, EC 2.7.8.41). Catalysed by cardiolipin synthase (CMP-forming): CRLS1 (105582101).
Monolysocardiolipin => Cardiolipin. Acyl-CoA + Monolysocardiolipin <=> CoA + Cardiolipin (R09037, EC 2.3.1.-). Catalysed by monolysocardiolipin acyltransferase: TAFAZZIN (105579733); lysocardiolipin and lysophospholipid acyltransferase: LCLAT1.
CDP-diacylglycerol => 1-Phosphatidyl-D-myo-inositol. CDP-diacylglycerol + myo-Inositol <=> CMP + 1-Phosphatidyl-D-myo-inositol (R01802, EC 2.7.8.11). Catalysed by CDP-diacylglycerol--inositol 3-phosphatidyltransferase: CDIPT (105599008).
1-Acylglycerophosphoinositol => 1-Phosphatidyl-D-myo-inositol. Acyl-CoA + 1-Acylglycerophosphoinositol <=> CoA + 1-Phosphatidyl-D-myo-inositol (R09034, EC 2.3.1.-). Catalysed by lysocardiolipin and lysophospholipid acyltransferase: LCLAT1; lysophospholipid acyltransferase 7: MBOAT7 (105595682); lysophosphatidic acid acyltransferase / lysophosphatidylinositol acyltransferase: AGPAT3, AGPAT4.
1-Acyl-sn-glycero-3-phosphoserine => Phosphatidylserine. Acyl-CoA + 1-Acyl-sn-glycero-3-phosphoserine <=> CoA + Phosphatidylserine (R09035, EC 2.3.1.-). Catalysed by lysophospholipid acyltransferase: LPCAT4; lysophospholipid acyltransferase 5: LPCAT3; lysophospholipid acyltransferase 1/2: MBOAT1, MBOAT2.
1-Acyl-sn-glycero-3-phosphoglycerol => Phosphatidylglycerol. Acyl-CoA + 1-Acyl-sn-glycero-3-phosphoglycerol <=> CoA + Phosphatidylglycerol (R09036, EC 2.3.1.-). Catalysed by lysophosphatidylcholine acyltransferase / lyso-PAF acetyltransferase: LPCAT2, LPCAT1; lysophospholipid acyltransferase: LPCAT4; lysocardiolipin and lysophospholipid acyltransferase: LCLAT1; lysophosphatidylglycerol acyltransferase 1: LPGAT1 (105577121).

## Compounds on the reference map, across all species
Acyl-CoA; L-Serine; Acetaldehyde; sn-Glycerol 3-phosphate; Glycerone phosphate; Choline; Phosphatidylcholine; Ethanolamine; CDP-diacylglycerol; CDP-choline; Phosphatidylglycerol; Ethanolamine phosphate; Phosphatidylethanolamine; Phosphatidate; CDP-glycerol; CDP-ethanolamine; Choline phosphate; sn-Glycerol 1-phosphate; 1,2-Diacyl-sn-glycerol; sn-Glycero-3-phosphocholine; 1-Acyl-sn-glycerol 3-phosphate; 1-Phosphatidyl-D-myo-inositol; N-Methylethanolamine phosphate; sn-Glycero-3-phosphoethanolamine; Phosphatidyl-N-methylethanolamine; Acetylcholine; Phosphatidylserine; Acylglycerone phosphate; 1-Acylglycerophosphoinositol; L-Serine-phosphoethanolamine; Phosphatidylglycerophosphate; 2-Acyl-sn-glycerol 3-phosphate; 1-Acyl-sn-glycero-3-phosphocholine; 2-Acyl-sn-glycero-3-phosphocholine; Phosphatidyl-N-dimethylethanolamine; 1-Acyl-sn-glycero-3-phosphoethanolamine; 3-(O-Geranylgeranyl)-sn-glycerol 1-phosphate; 2,3-Bis-(O-geranylgeranyl)-sn-glycerol 1-phosphate; 2-Acyl-sn-glycero-3-phosphoethanolamine; 2-Acyl-sn-glycero-3-phosphoserine; Aminoacyl-phosphatidylglycerol; Cardiolipin; Triethanolamine; Diethanolamine; Phosphodimethylethanolamine; CDP-2,3-bis-(O-geranylgeranyl)-sn-glycerol; 1-Acyl-sn-glycero-3-phosphoserine; 1-Acyl-sn-glycero-3-phosphoglycerol; Monolysocardiolipin; Diacylglycerylhomoserine; Diacylglyceryl-N,N,N-trimethylhomoserine; 2,3-Bis-(O-geranylgeranyl)-sn-glycero-1-phospho-L-serine; 2,3-Bis-(O-phytanyl)-sn-glycerol 1-phosphate; Heptaprenylglyceryl phosphate; Heptaprenylglycerol; Diacetylheptaprenylglycerol

This pathway is Glycerophospholipid metabolism - Cercocebus atys (sooty mangabey).
KEGG pathway caty00564
Class: Metabolism > Lipid metabolism

## Modules complete in this genome
Phosphatidylcholine (PC) biosynthesis, choline => PC (M00090)
Phosphatidylcholine (PC) biosynthesis, PE => PC (M00091)
Phosphatidylethanolamine (PE) biosynthesis, ethanolamine => PE (M00092)

## Related pathways
Glycolysis / Gluconeogenesis; Glycine, serine and threonine metabolism; Glycerolipid metabolism; Inositol phosphate metabolism; Glycosylphosphatidylinositol (GPI)-anchor biosynthesis; Ether lipid metabolism; Pyruvate metabolism
